Transport in Micromonospora echinospora DSM 43816
Subsystem of EMBL GEMs Micromonospora echinospora DSM 43816, a genome-scale metabolic model of Micromonospora echinospora DSM 43816. It holds 82 reactions and 94 genes.
The model file names no subsystems; reactions are grouped by the subsystem or pathway that their identifiers have in BiGG, VMH, KEGG or MetaCyc, so a group may be only a fragment of its pathway.

1. 2 Phosphoglycolate transport inout via proton symport
   H+ [extracellular space] + 2-Phosphoglycolate [extracellular space] <=> 2-Phosphoglycolate [cytosol] + H+ [cytosol]

2. 5 Methylthio D ribose transport inout via proton symport
   5-Methylthio-D-ribose [extracellular space] + H+ [extracellular space] <=> 5-Methylthio-D-ribose [cytosol] + H+ [cytosol]

3. L arabinitol transport via passive diffusion
   L Arabinitol [extracellular space] <=> L Arabinitol [cytosol]

4. ACYSBMNt
   Acetyl-cystine-bimane [cytosol] <=> Acetyl-cystine-bimane [extracellular space]

5. L-alanine transport via ABC system
   ATP [cytosol] + H2O [cytosol] + L-Alanine [extracellular space] => ADP [cytosol] + L-Alanine [cytosol] + H+ [cytosol] + Phosphate [cytosol]
   Genes: WP_088982984.1 and WP_088982985.1 and WP_088982986.1 and WP_088983330.1 and WP_088983382.1

6. L-arabinose transport via ABC system, EC 3.6.3.17
   ATP [cytosol] + H2O [cytosol] + L-Arabinose [extracellular space] => ADP [cytosol] + L-Arabinose [cytosol] + H+ [cytosol] + Phosphate [cytosol]
   Genes: WP_088983425.1 or (WP_088980280.1 and WP_088981913.1 and WP_088983150.1)

7. L-arabinose transport via proton symport
   L-Arabinose [extracellular space] + H+ [extracellular space] <=> L-Arabinose [cytosol] + H+ [cytosol]
   Genes: WP_088982008.1

8. L aspartate reversible transport via proton symport
   L-Aspartate [extracellular space] + H+ [extracellular space] <=> L-Aspartate [cytosol] + H+ [cytosol]
   Genes: WP_088985235.1

9. BMNt
   Bimane [cytosol] <=> Bimane [extracellular space]

10. Butanesulfonate transport via ABC system
   ATP [cytosol] + H2O [cytosol] + Butanesulfonate [extracellular space] => ADP [cytosol] + H+ [cytosol] + Phosphate [cytosol] + Butanesulfonate [cytosol]

11. Calcium transport inout via proton antiporter
   Calcium [cytosol] + H+ [extracellular space] <=> H+ [cytosol] + Calcium [extracellular space]
   Genes: WP_088983931.1

12. Cadmium transport out via ABC system, EC 3.6.3.46
   ATP [cytosol] + Cadmium [cytosol] + H2O [cytosol] => ADP [cytosol] + H+ [cytosol] + Phosphate [cytosol] + Cadmium [extracellular space]
   Genes: WP_088979990.1

13. Oligo-cellulose (6) transport via ABC system
   ATP [cytosol] + H2O [cytosol] + Cellulose (n=6 repeating units) [extracellular space] => ADP [cytosol] + H+ [cytosol] + Phosphate [cytosol] + Cellulose (n=6 repeating units) [cytosol]

14. Choline transport via ABC system
   ATP [cytosol] + H2O [cytosol] + Choline [extracellular space] => ADP [cytosol] + Choline [cytosol] + H+ [cytosol] + Phosphate [cytosol]
   Genes: WP_088981754.1 and WP_088981755.1 and WP_088981756.1 and WP_088985479.1

15. Citrate transport in via Mn complex
   Citrate [extracellular space] + H+ [extracellular space] + Mn2+ [extracellular space] => Citrate [cytosol] + H+ [cytosol] + Mn2+ [cytosol]

16. Chloride transport via proton antiport (2:1) (periplasm)
   H+ [cytosol] + 2 Chloride [extracellular space] <=> 2 Chloride [cytosol] + H+ [extracellular space]

17. Diacetyl transport out via proton antiport
   H+ [extracellular space] + Diacetyl [cytosol] => H+ [cytosol] + Diacetyl [extracellular space]

18. Ethanesulfonate transport via ABC system
   ATP [cytosol] + H2O [cytosol] + Ethanesulfonate [extracellular space] => ADP [cytosol] + H+ [cytosol] + Phosphate [cytosol] + Ethanesulfonate [cytosol]

19. Iron (II) transport via ABC system
   ATP [cytosol] + H2O [cytosol] + Fe2+ [extracellular space] => ADP [cytosol] + Fe2+ [cytosol] + H+ [cytosol] + Phosphate [cytosol]
   Genes: WP_088982531.1 or (WP_088984031.1 and WP_088984729.1)

20. Iron (III) transport via ABC system, EC 3.6.3.30
   ATP [cytosol] + H2O [cytosol] + Fe3+ [extracellular space] => ADP [cytosol] + Fe3+ [cytosol] + H+ [cytosol] + Phosphate [cytosol]
   Genes: (WP_088984031.1 and WP_088984729.1) or (WP_088982664.1 and WP_088983670.1 and WP_088985280.1) or (WP_088982664.1 and WP_088983670.1 and WP_088985793.1) or (WP_088982664.1 and WP_088983670.1 and WP_088985937.1) or (WP_088983670.1 and WP_088983671.1 and WP_088985280.1) or (WP_088983670.1 and WP_088983671.1 and WP_088985793.1) or (WP_088983670.1 and WP_088983671.1 and WP_088985937.1)

21. Iron  III  dicitrate transport via ABC system
   ATP [cytosol] + H2O [cytosol] + 2 Citrate [extracellular space] + Fe3+ [extracellular space] => ADP [cytosol] + 2 Citrate [cytosol] + Fe3+ [cytosol] + H+ [cytosol] + Phosphate [cytosol]
   Genes: WP_088983623.1 and WP_088984034.1 and WP_088984035.1

22. D-galactose transport via ABC system, EC 3.6.3.17
   ATP [cytosol] + H2O [cytosol] + D-Galactose [extracellular space] => ADP [cytosol] + D-Galactose [cytosol] + H+ [cytosol] + Phosphate [cytosol]
   Genes: WP_088980754.1 and WP_088980755.1 and WP_088983648.1

23. D-galactonate transport via proton symport, reversible
   D-Galactonate [extracellular space] + H+ [extracellular space] <=> D-Galactonate [cytosol] + H+ [cytosol]
   Genes: WP_088982662.1 or WP_088985768.1

24. D galactose transport in via proton symport
   D-Galactose [extracellular space] + H+ [extracellular space] => D-Galactose [cytosol] + H+ [cytosol]
   Genes: WP_088982662.1

25. Galactitol transport via PEP:Pyr PTS
   Phosphoenolpyruvate [cytosol] + Galactitol [extracellular space] => Galactitol 1-phosphate [cytosol] + Pyruvate [cytosol]

26. D-glucose transport via ABC system, EC 3.6.3.17
   ATP [cytosol] + H2O [cytosol] + D-Glucose [extracellular space] => ADP [cytosol] + D-Glucose [cytosol] + H+ [cytosol] + Phosphate [cytosol]
   Genes: (WP_088980754.1 and WP_088980755.1 and WP_088983648.1) or (WP_088983170.1 and WP_088983171.1 and WP_088983172.1)

27. L-glutamine transport via ABC system, EC 3.6.3.21
   ATP [cytosol] + H2O [cytosol] + L-Glutamine [extracellular space] => ADP [cytosol] + L-Glutamine [cytosol] + H+ [cytosol] + Phosphate [cytosol]
   Genes: (WP_088980093.1 and WP_088980094.1 and WP_088980095.1) or (WP_088982988.1 and WP_088984874.1 and WP_088985682.1) or (WP_088983545.1 and WP_088984543.1 and WP_088985682.1)

28. L-glutamate transport via ABC system, EC 3.6.3.21
   ATP [cytosol] + H2O [cytosol] + L-Glutamate [extracellular space] => ADP [cytosol] + L-Glutamate [cytosol] + H+ [cytosol] + Phosphate [cytosol]
   Genes: WP_088984543.1 and WP_088985682.1

29. L glutamate transport via proton symport  reversible
   L-Glutamate [extracellular space] + H+ [extracellular space] <=> L-Glutamate [cytosol] + H+ [cytosol]
   Genes: WP_088985235.1

30. Glucan transport via ATP transporter
   ATP [cytosol] + H2O [cytosol] + Beta-1,3/1,4-glucan (Barley, n=6, Glc beta1->3,4 Glc) [extracellular space] => ADP [cytosol] + H+ [cytosol] + Phosphate [cytosol] + Beta-1,3/1,4-glucan (Barley, n=6, Glc beta1->3,4 Glc) [cytosol]

31. Glucan transport via ATP transporter
   ATP [cytosol] + H2O [cytosol] + Beta-1,3/1,4-glucan (Barley, n=4, Glc beta1->3,4 Glc) [extracellular space] => ADP [cytosol] + H+ [cytosol] + Phosphate [cytosol] + Beta-1,3/1,4-glucan (Barley, n=4, Glc beta1->3,4 Glc) [cytosol]

32. Na+/glutamate symport
   L-Glutamate [extracellular space] + Sodium [extracellular space] => L-Glutamate [cytosol] + Sodium [cytosol]
   Genes: WP_088985235.1

33. Glycine betaine transport via ABC system
   ATP [cytosol] + H2O [cytosol] + Glycine betaine [extracellular space] => ADP [cytosol] + Glycine betaine [cytosol] + H+ [cytosol] + Phosphate [cytosol]
   Genes: WP_088981754.1 and WP_088981755.1 and WP_088981756.1 and WP_088985479.1

34. Glycine betaine transport via proton symport, reversible
   Glycine betaine [extracellular space] + H+ [extracellular space] <=> Glycine betaine [cytosol] + H+ [cytosol]
   Genes: WP_088985613.1

35. Sn-Glycerol 3-phosphate transport via ABC system, EC 3.6.3.20
   ATP [cytosol] + H2O [cytosol] + Glycerol 3-phosphate [extracellular space] => ADP [cytosol] + Glycerol 3-phosphate [cytosol] + H+ [cytosol] + Phosphate [cytosol]
   Genes: (WP_088983596.1 and WP_088983597.1 and WP_088985778.1) or (WP_088980278.1 and WP_088980967.1 and WP_088981961.1 and WP_088984149.1)

36. Hexanesulfonate transport via ABC system
   ATP [cytosol] + H2O [cytosol] + Hexanesulfonate [extracellular space] => ADP [cytosol] + H+ [cytosol] + Phosphate [cytosol] + Hexanesulfonate [cytosol]

37. Mercury transport
   Hg2+ [extracellular space] <=> Hg2+ [cytosol]
   Genes: WP_088980948.1

38. L histidine reversible transport via proton symport
   H+ [extracellular space] + L-Histidine [extracellular space] <=> H+ [cytosol] + L-Histidine [cytosol]
   Genes: WP_088981820.1

39. L-isoleucine transport via ABC system
   ATP [cytosol] + H2O [cytosol] + L-Isoleucine [extracellular space] => ADP [cytosol] + H+ [cytosol] + L-Isoleucine [cytosol] + Phosphate [cytosol]
   Genes: WP_088982984.1 and WP_088982985.1 and WP_088982986.1 and WP_088983330.1 and WP_088983382.1

40. Inositol transport in via proton symport
   H+ [extracellular space] + Myo-Inositol [extracellular space] <=> H+ [cytosol] + Myo-Inositol [cytosol]

41. Isethionate transport via ABC system
   ATP [cytosol] + H2O [cytosol] + Isethionate [extracellular space] => ADP [cytosol] + H+ [cytosol] + Phosphate [cytosol] + Isethionate [cytosol]

42. Lactose transport via ABC system (import)
   ATP [cytosol] + H2O [cytosol] + Lactose [extracellular space] => ADP [cytosol] + H+ [cytosol] + Lactose [cytosol] + Phosphate [cytosol]
   Genes: WP_088984600.1 and WP_088984601.1 and WP_088984602.1

43. L-leucine transport via ABC system
   ATP [cytosol] + H2O [cytosol] + L-Leucine [extracellular space] => ADP [cytosol] + H+ [cytosol] + L-Leucine [cytosol] + Phosphate [cytosol]
   Genes: WP_088982984.1 and WP_088982985.1 and WP_088982986.1 and WP_088983330.1 and WP_088983382.1

44. L-leucine transport in via sodium symport
   L-Leucine [periplasm] + Sodium [periplasm] <=> L-Leucine [cytosol] + Sodium [cytosol]

45. L LACt3
   L-Lactate [cytosol] + H+ [extracellular space] => H+ [cytosol] + L-Lactate [extracellular space]
   Genes: WP_088982284.1

46. Laminoribiose transport via ABC-transporter
   ATP [cytosol] + H2O [cytosol] + Laminaribiose [extracellular space] => ADP [cytosol] + H+ [cytosol] + Phosphate [cytosol] + Laminaribiose [cytosol]
   Genes: WP_088980754.1 and WP_088980755.1 and WP_088983648.1

47. L lysine transport out via proton antiport reversible
   L-Lysine [cytosol] + H+ [extracellular space] => H+ [cytosol] + L-Lysine [extracellular space]
   Genes: WP_088980105.1

48. Maltose transport via ABC system, EC 3.6.3.19
   ATP [cytosol] + H2O [cytosol] + Maltose [extracellular space] => ADP [cytosol] + H+ [cytosol] + Maltose [cytosol] + Phosphate [cytosol]
   Genes: (WP_088980754.1 and WP_088980755.1 and WP_088983648.1) or (WP_088983170.1 and WP_088983171.1 and WP_088983172.1)

49. MALTHPabc
   ATP [cytosol] + H2O [cytosol] + Maltoheptaose [extracellular space] => ADP [cytosol] + H+ [cytosol] + Maltoheptaose [cytosol] + Phosphate [cytosol]
   Genes: WP_088983170.1 and WP_088983171.1 and WP_088983172.1

50. Maltotriose transport via ABC system, EC 3.6.3
   ATP [cytosol] + H2O [cytosol] + Maltotriose [extracellular space] => ADP [cytosol] + H+ [cytosol] + Maltotriose [cytosol] + Phosphate [cytosol]
   Genes: WP_088980754.1 and WP_088980755.1 and WP_088983648.1

51. Mannotetraose transport via ABC transporter
   ATP [cytosol] + H2O [cytosol] + Mannotetraose [extracellular space] => ADP [cytosol] + H+ [cytosol] + Phosphate [cytosol] + Mannotetraose [cytosol]

52. Melibiose transport via ABC system (import)
   ATP [cytosol] + H2O [cytosol] + Melibiose [extracellular space] => ADP [cytosol] + H+ [cytosol] + Melibiose [cytosol] + Phosphate [cytosol]
   Genes: WP_088980754.1 and WP_088980755.1 and WP_088983648.1

53. L-methionine transport via ABC system
   ATP [cytosol] + H2O [cytosol] + L-Methionine [extracellular space] => ADP [cytosol] + H+ [cytosol] + L-Methionine [cytosol] + Phosphate [cytosol]
   Genes: (WP_088983438.1 and WP_088983842.1 and WP_088983844.1) or (WP_088983842.1 and WP_088983843.1 and WP_088983844.1)

54. Magnesium transport in/out via permease (no H+)
   Magnesium [extracellular space] => Magnesium [cytosol]
   Genes: WP_088985435.1

55. Sodium proton antiporter (H:NA is 2)
   Sodium [cytosol] + 2 H+ [extracellular space] => 2 H+ [cytosol] + Sodium [extracellular space]
   Genes: WP_088984136.1

56. O-antigen unit (O5) translocase
   H+ [periplasm] + Undecaprenyl diphosphate galactose-rhamnose-mannose-abequose-acetyl [cytosol] => H+ [cytosol] + Undecaprenyl diphosphate galactose-rhamnose-mannose-abequose-acetyl [periplasm]

57. O-antigen unit (O5) translocase
   Undecaprenyl diphosphate galactose-rhamnose-mannose-abequose-acetyl [periplasm] => Undecaprenyl diphosphate galactose-rhamnose-mannose-abequose-acetyl [extracellular space]

58. Pdima translocase
   Phthiocerol dimycocerosate A (Mtb) [cytosol] => Phthiocerol dimycocerosate A (Mtb) [extracellular space]

59. Phosphate transport via ABC system, EC 3.6.3.27
   ATP [cytosol] + H2O [cytosol] + Phosphate [extracellular space] => ADP [cytosol] + H+ [cytosol] + 2 Phosphate [cytosol]
   Genes: WP_088981880.1

60. Ppdima translocase
   Phenol phthiocerol dimycocerosate (Mtb) [cytosol] => Phenol phthiocerol dimycocerosate (Mtb) [extracellular space]

61. L-proline transport via ABC system
   ATP [cytosol] + H2O [cytosol] + L-Proline [extracellular space] => ADP [cytosol] + H+ [cytosol] + Phosphate [cytosol] + L-Proline [cytosol]
   Genes: WP_088981754.1 and WP_088981755.1 and WP_088981756.1 and WP_088985479.1

62. Sulfate transport in via proton symport
   H+ [extracellular space] + Sulfate [extracellular space] => H+ [cytosol] + Sulfate [cytosol]
   Genes: WP_088984513.1

63. Sulfur diffusion
   Sulfur [extracellular space] <=> Sulfur [cytosol]
   Genes: none (spontaneous)

64. Sulfoacetate transport via ABC system
   ATP [cytosol] + H2O [cytosol] + Sulfoacetate [extracellular space] => ADP [cytosol] + H+ [cytosol] + Phosphate [cytosol] + Sulfoacetate [cytosol]

65. Trehalose  transport via ABC system
   ATP [cytosol] + H2O [cytosol] + Trehalose [extracellular space] => ADP [cytosol] + H+ [cytosol] + Phosphate [cytosol] + Trehalose [cytosol]
   Genes: WP_088983170.1 and WP_088983171.1 and WP_088983172.1

66. Uracil transport in via proton symport
   H+ [extracellular space] + Uracil [extracellular space] => H+ [cytosol] + Uracil [cytosol]
   Genes: WP_088979879.1

67. L-valine transport via ABC system
   ATP [cytosol] + H2O [cytosol] + L-Valine [extracellular space] => ADP [cytosol] + H+ [cytosol] + Phosphate [cytosol] + L-Valine [cytosol]
   Genes: WP_088982984.1 and WP_088982985.1 and WP_088982986.1 and WP_088983330.1 and WP_088983382.1

68. Xylotriose ABC transport
   ATP [cytosol] + H2O [cytosol] + Xylotriose [extracellular space] => ADP [cytosol] + H+ [cytosol] + Phosphate [cytosol] + Xylotriose [cytosol]

69. D-xylose transport via ABC system
   ATP [cytosol] + H2O [cytosol] + D-Xylose [extracellular space] => ADP [cytosol] + H+ [cytosol] + Phosphate [cytosol] + D-Xylose [cytosol]
   Genes: (WP_088982117.1 and WP_088983476.1 and WP_088983477.1) or (WP_088982609.1 and WP_088983118.1 and WP_088984414.1) or (WP_088983170.1 and WP_088983171.1 and WP_088983172.1)

70. Oligo-xylan ABC transport
   ATP [cytosol] + H2O [cytosol] + Xylan (4 backbone units, 1 glcur side chain) [extracellular space] => ADP [cytosol] + H+ [cytosol] + Phosphate [cytosol] + Xylan (4 backbone units, 1 glcur side chain) [cytosol]

71. Xylobiose ABC transport
   ATP [cytosol] + H2O [cytosol] + Xylobiose [extracellular space] => ADP [cytosol] + H+ [cytosol] + Phosphate [cytosol] + Xylobiose [cytosol]

72. Cadminum transport out via antiport
   Cadmium [cytosol] + H+ [extracellular space] + Potassium [extracellular space] => H+ [cytosol] + Potassium [cytosol] + Cadmium [extracellular space]
   Genes: WP_088982693.1

73. NAKtr
   Potassium [cytosol] + Sodium [extracellular space] => Sodium [cytosol] + Potassium [extracellular space]
   Genes: WP_088981272.1

74. Potassium ABC transporter, EC 3.6.3.12
   ATP [cytosol] + H2O [cytosol] + Potassium [extracellular space] => ADP [cytosol] + H+ [cytosol] + Potassium [cytosol] + Phosphate [cytosol]
   Genes: WP_088984564.1 and WP_088984565.1 and WP_088984566.1

75. Zinc transport out via antiport
   Zinc [cytosol] + H+ [extracellular space] + Potassium [extracellular space] => H+ [cytosol] + Potassium [cytosol] + Zinc [extracellular space]
   Genes: WP_088982693.1

76. Citrate transport in via Zn complex
   Citrate [extracellular space] + H+ [extracellular space] + Zinc [extracellular space] => Citrate [cytosol] + H+ [cytosol] + Zinc [cytosol]

77. Cobalt transport via ABC system
   ATP [cytosol] + H2O [cytosol] + Co2+ [extracellular space] => ADP [cytosol] + Co2+ [cytosol] + H+ [cytosol] + Phosphate [cytosol]
   Genes: WP_088984385.1 and WP_088984386.1 and WP_088985911.1

78. Cobalt (Co+2) transport via diffusion (extracellular to cytoplasm)
   Co2+ [cytosol] <=> Co2+ [extracellular space]
   Genes: WP_088985435.1

79. Copper transport via ABC system, EC 3.6.3.4
   ATP [cytosol] + H2O [cytosol] + Cu2+ [extracellular space] => ADP [cytosol] + Cu2+ [cytosol] + H+ [cytosol] + Phosphate [cytosol]
   Genes: WP_088980946.1

80. Copper export via ATPase, EC 3.6.3.4
   ATP [cytosol] + Cu2+ [cytosol] + H2O [cytosol] => ADP [cytosol] + H+ [cytosol] + Phosphate [cytosol] + Cu2+ [extracellular space]
   Genes: WP_088980376.1 or WP_088980946.1 or WP_088985761.1

81. D-ribose transport via ABC system, EC 3.6.3.17
   ATP [cytosol] + H2O [cytosol] + D-Ribose [extracellular space] => ADP [cytosol] + H+ [cytosol] + Phosphate [cytosol] + D-Ribose [cytosol]
   Genes: (WP_088983170.1 and WP_088983171.1 and WP_088983172.1) or (WP_088983186.1 and WP_088983187.1 and WP_088984416.1 and WP_088985703.1) or (WP_088983483.1 and WP_088983484.1 and WP_088983485.1 and WP_088983486.1)

82. D ribose transport out via ABC system
   ATP [cytosol] + H2O [cytosol] + D-Ribose [cytosol] => ADP [cytosol] + H+ [cytosol] + Phosphate [cytosol] + D-Ribose [extracellular space]
   Genes: WP_088983186.1 and WP_088983187.1 and WP_088984416.1 and WP_088985703.1